Methylglyoxal degradation in Aureimonas ureilytica

Class: Secondary metabolite metabolism. Proteins placed by automatic annotation (unreviewed entries).

Sub-pathway: (R)-lactate from methylglyoxal
Step 2 of 2: hydroxyacylglutathione hydrolase (EC 3.1.2.6). Genes: gloB (NS365_02075, A0A175RX19)
  an S-(2-hydroxyacyl)glutathione + H2O = a 2-hydroxy carboxylate + glutathione + H(+) [RHEA:21864]
